Pathway: Butanoate metabolism - Terricaulis silvestris
KEGG pathway tsv00650
Organism: Terricaulis silvestris (Prokaryotes > Bacteria > Alphaproteobacteria > Terricaulis)
Genes are placed on KEGG's reference pathway by orthology. The organism may not use every step.
Class: Metabolism > Carbohydrate metabolism

[Ketone body biosynthesis, acetyl-CoA => acetoacetate/3-hydroxybutyrate/acetone (module M00088, partly present)]
Step 1: Acetyl-CoA <=> Acetoacetyl-CoA. 2 Acetyl-CoA <=> CoA + Acetoacetyl-CoA (R00238, EC 2.3.1.9). Catalysed by acetyl-CoA C-acetyltransferase: thlA (DSM104635_00419), DSM104635_00478, fadA_1 (DSM104635_00917), fadA_2 (DSM104635_01039), phbA (DSM104635_01185), DSM104635_01697.
Step 2: Acetoacetyl-CoA + Acetyl-CoA => (S)-3-Hydroxy-3-methylglutaryl-CoA. Reaction R01978. No gene is listed for this step.
Step 3: (S)-3-Hydroxy-3-methylglutaryl-CoA => Acetoacetate + Acetyl-CoA. (S)-3-Hydroxy-3-methylglutaryl-CoA <=> Acetyl-CoA + Acetoacetate (R01360, EC 4.1.3.4). Catalysed by hydroxymethylglutaryl-CoA lyase: yngG_1 (DSM104635_00601), yngG_2 (DSM104635_01455).
Step 4: Acetoacetate <=> (R)-3-Hydroxybutanoate. (R)-3-Hydroxybutanoate + NAD+ <=> Acetoacetate + NADH + H+ (R01361, EC 1.1.1.30). Catalysed by 3-hydroxybutyrate dehydrogenase: bdhA_2 (DSM104635_03710).
Step 5: From the product of step 3: Acetoacetate => Acetone. Reaction R01366. No gene is listed for this step.

[Further reactions]
* Succinate semialdehyde => Succinate. Succinate semialdehyde + NAD+ + H2O <=> Succinate + NADH + H+ (R00713, EC 1.2.1.16). Catalysed by succinate-semialdehyde dehydrogenase / glutarate-semialdehyde dehydrogenase: gabD (DSM104635_00109), araE_1 (DSM104635_00499), araE_2 (DSM104635_03001).
* Succinate semialdehyde => Succinate. Succinate semialdehyde + NADP+ + H2O <=> Succinate + NADPH + H+ (R00714, EC 1.2.1.16, 1.2.1.79). Catalysed by succinate-semialdehyde dehydrogenase / glutarate-semialdehyde dehydrogenase: gabD, araE_1, araE_2.
* Acetoacetate <=> Acetoacetyl-CoA. Succinyl-CoA + Acetoacetate <=> Succinate + Acetoacetyl-CoA (R00410, EC 2.8.3.5). Catalysed by 3-oxoacid CoA-transferase subunit A: scoA (DSM104635_01969); 3-oxoacid CoA-transferase subunit B: scoB (DSM104635_01971).
* Succinate <=> Fumarate. Quinone + Succinate <=> Hydroquinone + Fumarate (R02164, EC 1.3.5.1). Catalysed by succinate dehydrogenase flavoprotein subunit: sdhA (DSM104635_00258); succinate dehydrogenase iron-sulfur subunit: sdhB (DSM104635_03605); succinate dehydrogenase cytochrome b subunit: sdhC (DSM104635_00256); succinate dehydrogenase membrane anchor subunit: DSM104635_00257.
* Pyruvate => (S)-2-Acetolactate. (S)-2-Acetolactate + CO2 <=> 2 Pyruvate (R00226, EC 2.2.1.6). Catalysed by acetolactate synthase I/II/III large subunit: ilvG (DSM104635_00435), ilvI (DSM104635_00470); acetolactate synthase I/III small subunit: DSM104635_00434.
* Pyruvate => Acetyl-CoA. 2 Reduced ferredoxin + Acetyl-CoA + CO2 + 2 H+ <=> 2 Oxidized ferredoxin + Pyruvate + CoA (R01196, EC 1.2.7.11). Catalysed by 2-oxoglutarate/2-oxoacid ferredoxin oxidoreductase subunit alpha: korA (DSM104635_00267); 2-oxoglutarate/2-oxoacid ferredoxin oxidoreductase subunit beta: korB (DSM104635_00270).
* Butanoyl-CoA => Crotonoyl-CoA. Butanoyl-CoA + FAD <=> FADH2 + Crotonoyl-CoA (R01175, EC 1.3.8.1). Catalysed by butyryl-CoA dehydrogenase: mmgC_1 (DSM104635_00572).
* Crotonoyl-CoA <=> (S)-3-Hydroxybutanoyl-CoA. (S)-3-Hydroxybutanoyl-CoA <=> Crotonoyl-CoA + H2O (R03026, EC 4.2.1.17). Catalysed by 3-hydroxyacyl-CoA dehydrogenase / enoyl-CoA hydratase / 3-hydroxybutyryl-CoA epimerase: fadJ_1 (DSM104635_01041).
* (S)-3-Hydroxybutanoyl-CoA <=> Acetoacetyl-CoA. (S)-3-Hydroxybutanoyl-CoA + NAD+ <=> Acetoacetyl-CoA + NADH + H+ (R01975, EC 1.1.1.35). Catalysed by 3-hydroxyacyl-CoA dehydrogenase / enoyl-CoA hydratase / 3-hydroxybutyryl-CoA epimerase: fadJ_1; 3-hydroxyacyl-CoA dehydrogenase: fadJ_2 (DSM104635_03059).
* (S)-3-Hydroxybutanoyl-CoA <=> Acetoacetyl-CoA. (S)-3-Hydroxybutanoyl-CoA + NADP+ <=> Acetoacetyl-CoA + NADPH + H+ (R01976, EC 1.1.1.157). Catalysed by 3-hydroxybutyryl-CoA dehydrogenase: mmgB (DSM104635_02890).
* (S)-3-Hydroxybutanoyl-CoA <=> (R)-3-Hydroxybutanoyl-CoA (R03276, EC 5.1.2.3). Catalysed by 3-hydroxyacyl-CoA dehydrogenase / enoyl-CoA hydratase / 3-hydroxybutyryl-CoA epimerase: fadJ_1.
* (R)-3-Hydroxybutanoyl-CoA <=> Acetoacetyl-CoA. (R)-3-Hydroxybutanoyl-CoA + NADP+ <=> Acetoacetyl-CoA + NADPH + H+ (R01977, EC 1.1.1.36). Catalysed by acetoacetyl-CoA reductase: fabG_3 (DSM104635_01191).
* (R)-3-Hydroxybutanoyl-CoA <=> Crotonoyl-CoA. (R)-3-Hydroxybutanoyl-CoA <=> Crotonoyl-CoA + H2O (R03027, EC 4.2.1.55). Catalysed by 3-hydroxybutyryl-CoA dehydratase: phaJ (DSM104635_01280).
* (R)-3-Hydroxybutanoyl-CoA <=> Poly-beta-hydroxybutyrate. n (R)-3-Hydroxybutanoyl-CoA <=> Poly-beta-hydroxybutyrate + n CoA (R04254, EC 2.3.1.304). Catalysed by poly[(R)-3-hydroxyalkanoate] polymerase subunit PhaC: phbC (DSM104635_02114).
* Poly-beta-hydroxybutyrate <=> (R)-3-((R)-3-Hydroxybutanoyloxy)butanoate. Poly-beta-hydroxybutyrate + H2O <=> Poly[(R)-3-hydroxybutanoate]x + (R)-3-((R)-3-Hydroxybutanoyloxy)butanoate (R05118, EC 3.1.1.75). Catalysed by poly(3-hydroxybutyrate) depolymerase: DSM104635_02238.
* 4-Hydroxybutanoic acid <=> Succinate semialdehyde. 4-Hydroxybutanoic acid + NAD+ <=> Succinate semialdehyde + NADH + H+ (R01644, EC 1.1.1.61). Catalysed by 4-hydroxybutyrate dehydrogenase: gbsB (DSM104635_00837).
